Phocaeicola dorei 2
===================

Carbohydrate-active enzymes of this genome, by CAZy family (locus or protein name [GenBank protein]).
Taxonomy ID: 357276
Lineage: cellular organisms; Bacteria; Pseudomonadati; FCB group; Bacteroidota/Chlorobiota group; Bacteroidota; Bacteroidia; Bacteroidales; Bacteroidaceae; Phocaeicola
Glycoside Hydrolases (GH) in 158 proteins; GlycosylTransferases (GT) in 89 proteins; Polysaccharide Lyases (PL) in 10 proteins; Carbohydrate Esterases (CE) in 17 proteins; Carbohydrate-Binding Modules (CBM) in 14 proteins

GH2 (20): QNN11_05310 (fragment) [WHX10850.1]; QNN11_03210 [WHX10527.1]; QNN11_19795 [WHX09503.1]; QNN11_01980 [WHX10336.1]; QNN11_20020 [WHX09534.1]; QNN11_10545 [WHX11632.1]; QNN11_20155 [WHX09554.1]; QNN11_21905 [WHX09828.1]; QNN11_20790 [WHX09648.1]; QNN11_18710 [WHX09345.1]; QNN11_16970 [WHX09071.1]; QNN11_00270 [WHX10075.1]; QNN11_05315 (fragment) [WHX10851.1]; QNN11_12090 [WHX08334.1]; QNN11_00350 [WHX10088.1]; QNN11_07435 [WHX11157.1]; QNN11_18685 (GalB) [WHX09341.1]; QNN11_22625 [WHX09923.1]; QNN11_07685 [WHX11196.1]; QNN11_05520 [WHX10878.1]
GH3 (3): QNN11_01675 (BglX) [WHX11980.1]; QNN11_19810 [WHX09505.1]; QNN11_00415 [WHX10099.1]
GH5 (1): QNN11_08040 [WHX11243.1]
GH10 (1): QNN11_19200 [WHX09413.1]
GH13 (3): QNN11_18005 [WHX09239.1]; QNN11_09375 (fragment) [WHX11448.1]; QNN11_12840 (PulA) [WHX08437.1]
GH15 (1): QNN11_13820 [WHX08581.1]
GH16 (2): QNN11_19210 [WHX09414.1]; QNN11_08780 [WHX11358.1]
GH18 (1): QNN11_02670 [WHX10445.1]
GH20 (5): QNN11_18725 [WHX09347.1]; QNN11_15045 (fragment) [WHX08763.1]; QNN11_18695 [WHX09342.1]; QNN11_07585 [WHX11179.1]; QNN11_18705 [WHX09344.1]
GH23 (1): QNN11_22965 [WHX11969.1]
GH23+CBM50 (1): QNN11_06090 [WHX10956.1]
GH25 (1): QNN11_08345 [WHX11293.1]
GH26 (1): QNN11_08065 (fragment) [WHX11248.1]
GH28 (14): QNN11_05360 (fragment) [WHX10855.1]; QNN11_11010 [WHX11704.1]; QNN11_00185 [WHX10064.1]; QNN11_19960 [WHX09525.1]; QNN11_05355 (fragment) [WHX10854.1]; QNN11_06470 [WHX11012.1]; QNN11_19715 [WHX09493.1]; QNN11_00430 [WHX10101.1]; QNN11_05100 [WHX10824.1]; QNN11_07420 [WHX11155.1]; QNN11_20135 (fragment) [WHX09553.1]; QNN11_10925 [WHX11692.1]; QNN11_20180 [WHX09558.1]; QNN11_19730 (fragment) [WHX09494.1]
GH29 (7): QNN11_01290 [WHX11978.1]; QNN11_22620 [WHX09922.1]; QNN11_20325 [WHX09580.1]; QNN11_15055 [WHX08764.1]; QNN11_04940 [WHX10799.1]; QNN11_02545 [WHX10428.1]; QNN11_18270 [WHX09278.1]
GH30 (1): QNN11_00220 [WHX10068.1]
GH32 (1): QNN11_04730 [WHX10768.1]
GH39 (1): QNN11_19690 (fragment) [WHX09488.1]
GH43 (11): QNN11_07715 [WHX11843.1]; QNN11_22465 [WHX09899.1]; QNN11_05385 [WHX10858.1]; QNN11_22470 [WHX09900.1]; QNN11_19195 [WHX09412.1]; QNN11_07720 [WHX11844.1]; QNN11_01090 [WHX10206.1]; QNN11_05370 (fragment) [WHX10857.1]; QNN11_07725 [WHX11200.1]; QNN11_05365 (fragment) [WHX10856.1]; QNN11_05250 [WHX10843.1]
GH43+CBM91 (5): QNN11_19595 [WHX09472.1]; QNN11_05465 [WHX10869.1]; QNN11_19280 [WHX09426.1]; QNN11_00335 [WHX10086.1]; QNN11_05280 [WHX10848.1]
GH43+CBM91+GH28 (1): QNN11_04950 [WHX10801.1]
GH43+CBM91+GH43 (1): QNN11_22475 [WHX09901.1]
GH51 (2): QNN11_19670 [WHX09485.1]; QNN11_01055 [WHX10205.1]
GH53 (2): QNN11_03285 (fragment) [WHX11993.1]; QNN11_03290 (fragment) [WHX10541.1]
GH57 (1): QNN11_11305 [WHX11752.1]
GH63 (1): QNN11_20795 [WHX09649.1]
GH73 (1): QNN11_15985 [WHX08913.1]
GH78 (3): QNN11_20100 (fragment) [WHX09547.1]; QNN11_05270 (fragment) [WHX10847.1]; QNN11_20105 (fragment) [WHX09548.1]
GH84 (1): QNN11_06945 [WHX11838.1]
GH88 (1): QNN11_19870 [WHX09514.1]
GH89 (2): QNN11_00145 [WHX10058.1]; QNN11_05770 [WHX10912.1]
GH92 (5): QNN11_23070 [WHX09985.1]; QNN11_19815 [WHX09506.1]; QNN11_23085 [WHX09987.1]; QNN11_22720 [WHX09935.1]; QNN11_23065 [WHX09984.1]
GH95 (2): QNN11_10220 [WHX11581.1]; QNN11_19300 (fragment) [WHX09430.1]
GH97 (6): QNN11_19825 (fragment) [WHX09508.1]; QNN11_01070 [WHX11976.1]; QNN11_23040 [WHX09980.1]; QNN11_19860 [WHX09512.1]; QNN11_19820 (fragment) [WHX09507.1]; QNN11_03355 [WHX10552.1]
GH105 (5): QNN11_02930 [WHX10481.1]; QNN11_19950 [WHX09524.1]; QNN11_10225 [WHX11582.1]; QNN11_05825 [WHX10919.1]; QNN11_05425 [WHX10863.1]
GH105+GH154 (1): QNN11_22510 [WHX11965.1]
GH106 (5): QNN11_20185 [WHX09559.1]; QNN11_19705 (fragment) [WHX09491.1]; QNN11_20125 (fragment) [WHX09552.1]; QNN11_10555 [WHX11633.1]; QNN11_19700 (fragment) [WHX09490.1]
GH106+GH28 (1): QNN11_20130 (fragment) [WHX11940.1]
GH108 (1): QNN11_11515 [WHX11782.1]
GH109 (3): QNN11_21315 [WHX09734.1]; QNN11_22995 [WHX09972.1]; QNN11_06760 [WHX11055.1]
GH110 (1): QNN11_08325 (GlaB) [WHX11289.1]
GH115 (1): QNN11_05160 [WHX10831.1]
GH117 (1): QNN11_15040 [WHX08762.1]
GH127 (4): QNN11_10240 [WHX11583.1]; QNN11_01810 [WHX10307.1]; QNN11_00315 (fragment) [WHX10082.1]; QNN11_00320 (fragment) [WHX10083.1]
GH130 (2): QNN11_08070 [WHX11249.1]; QNN11_23030 [WHX09978.1]
GH133 (1): QNN11_11295 [WHX11751.1]
GH136 (2): QNN11_22930 (fragment) [WHX09965.1]; QNN11_22925 (fragment) [WHX11998.1]
GH137+GH2+CBM57+CBM97 (1): QNN11_10505 [WHX11626.1]
GH138 (1): QNN11_10490 [WHX11868.1]
GH139 (1): QNN11_10565 [WHX11634.1]
GH140 (1): QNN11_10230 [WHX11866.1]
GH141 (2): QNN11_12200 [WHX08348.1]; QNN11_10245 [WHX11584.1]
GH143+GH142 (1): QNN11_11000 [WHX11703.1]
GH146 (5): QNN11_00325 (fragment) [WHX10084.1]; QNN11_00305 [WHX10080.1]; QNN11_22375 [WHX09888.1]; QNN11_00330 (fragment) [WHX10085.1]; QNN11_01830 [WHX10311.1]
GH165 (1): QNN11_06725 [WHX11049.1]
GH171 (1): QNN11_18770 [WHX09351.1]
GH182 (1): QNN11_07730 [WHX11201.1]
GT1 (1): QNN11_12495 [WHX08388.1]
GT2 (33): QNN11_10190 [WHX11576.1]; QNN11_10695 [WHX11655.1]; QNN11_12320 [WHX08364.1]; QNN11_01495 [WHX10261.1]; QNN11_01485 [WHX10260.1]; QNN11_17650 [WHX09180.1]; QNN11_17860 [WHX09216.1]; QNN11_12335 [WHX08367.1]; QNN11_01440 [WHX10252.1]; QNN11_14610 [WHX08705.1]; QNN11_17640 [WHX09178.1]; QNN11_10625 [WHX11643.1]; QNN11_17660 [WHX09182.1]; QNN11_17855 [WHX09215.1]; QNN11_09920 [WHX11533.1]; QNN11_10610 [WHX11640.1]; QNN11_17885 [WHX09220.1]; QNN11_18185 [WHX09263.1]; QNN11_18120 [WHX09254.1]; QNN11_01200 [WHX10223.1]; QNN11_17950 [WHX09230.1]; QNN11_10655 [WHX11649.1]; QNN11_17880 [WHX09219.1]; QNN11_17920 (fragment) [WHX09227.1]; QNN11_10680 [WHX11652.1]; QNN11_17865 [WHX09217.1]; QNN11_13605 (fragment) [WHX08547.1]; QNN11_01470 [WHX10257.1]; QNN11_17910 [WHX09225.1]; QNN11_10295 [WHX11591.1]; QNN11_00860 [WHX11975.1]; QNN11_10620 [WHX11642.1]; QNN11_08210 [WHX11271.1]
GT3 (1): QNN11_14860 [WHX08741.1]
GT4 (22): QNN11_18150 (fragment) [WHX09256.1]; QNN11_10640 [WHX11646.1]; QNN11_00855 [WHX10173.1]; QNN11_17905 [WHX09224.1]; QNN11_17940 [WHX11931.1]; QNN11_01455 [WHX10255.1]; QNN11_13635 [WHX08553.1]; QNN11_13630 (fragment) [WHX08552.1]; QNN11_18165 (fragment) [WHX09259.1]; QNN11_10615 [WHX11641.1]; QNN11_10690 [WHX11654.1]; QNN11_10365 [WHX11604.1]; QNN11_13645 [WHX08555.1]; QNN11_18175 (fragment) [WHX09261.1]; QNN11_14365 [WHX08665.1]; QNN11_10590 [WHX11636.1]; QNN11_18190 [WHX09264.1]; QNN11_10630 [WHX11644.1]; QNN11_14520 [WHX11906.1]; QNN11_10685 (fragment) [WHX11653.1]; QNN11_17930 [WHX09228.1]; QNN11_10335 (fragment) [WHX11598.1]
GT4+GT4 (1): QNN11_14545 [WHX08695.1]
GT5 (1): QNN11_12055 (fragment) [WHX08330.1]
GT11 (2): QNN11_13480 [WHX08527.1]; QNN11_17645 [WHX09179.1]
GT14 (2): QNN11_18125 [WHX09255.1]; QNN11_01450 [WHX10254.1]
GT19 (1): QNN11_06115 (LpxB) [WHX10961.1]
GT20 (1): QNN11_13825 [WHX08582.1]
GT26 (2): QNN11_14360 [WHX08664.1]; QNN11_17630 [WHX09176.1]
GT28 (1): QNN11_03440 (MurG) [WHX10564.1]
GT30 (1): QNN11_04300 [WHX10702.1]
GT32 (1): QNN11_10635 [WHX11645.1]
GT35 (2): QNN11_14855 (GlgP) [WHX08740.1]; QNN11_15695 (GlgP) [WHX08863.1]
GT51 (2): QNN11_14250 (MtgA) [WHX11902.1]; QNN11_14210 [WHX08641.1]
GT101 (1): QNN11_10660 [WHX11650.1]
GT111 (1): QNN11_17875 [WHX09218.1]
GT119 (2): QNN11_03445 [WHX10565.1]; QNN11_05625 (RodA) [WHX10891.1]
GT122 (1): QNN11_13620 [WHX08550.1]
GTnc (10): QNN11_01445 [WHX10253.1]; QNN11_17310 [WHX09124.1]; QNN11_12310 (fragment) [WHX08362.1]; QNN11_08930 [WHX11386.1]; QNN11_00830 [WHX10169.1]; QNN11_01505 [WHX10262.1]; QNN11_00845 [WHX10172.1]; QNN11_17635 [WHX09177.1]; QNN11_01480 [WHX10259.1]; QNN11_17890 [WHX09221.1]
PL1 (1): QNN11_12120 [WHX08338.1]
PL10 (1): QNN11_19980 (fragment) [WHX09528.1]
PL10+CE8 (1): QNN11_01745 (PelA) [WHX10300.1]
PL11 (1): QNN11_20120 [WHX09551.1]
PL26 (1): QNN11_05320 [WHX11827.1]
PL40 (4): QNN11_19605 (fragment) [WHX09473.1]; QNN11_19800 [WHX09504.1]; QNN11_19615 (fragment) [WHX09475.1]; QNN11_19610 (fragment) [WHX09474.1]
PL42 (1): QNN11_22515 [WHX09906.1]
CE4 (2): QNN11_01165 [WHX10217.1]; QNN11_01665 [WHX10290.1]
CE7 (1): QNN11_08045 [WHX11244.1]
CE8 (1): QNN11_05430 [WHX10864.1]
CE9 (1): QNN11_19310 (NagA) [WHX09432.1]
CE11 (1): QNN11_19535 [WHX09464.1]
CE12 (3): QNN11_05565 (fragment) [WHX10883.1]; QNN11_20160 [WHX09555.1]; QNN11_06700 [WHX11045.1]
CE12+CE12 (1): QNN11_20010 [WHX09533.1]
CE15 (1): QNN11_20115 [WHX09550.1]
CE19 (1): QNN11_11015 [WHX11705.1]
CE20 (3): QNN11_16885 (fragment) [WHX09061.1]; QNN11_08085 [WHX11250.1]; QNN11_16880 (fragment) [WHX09060.1]
CEnc (1): QNN11_05480 [WHX10870.1]
CBM50 (1): QNN11_22290 [WHX09876.1]
CBM91 (1): QNN11_05140 (fragment) [WHX11825.1]
CBMnc (2): QNN11_19340 [WHX09437.1]; QNN11_18265 [WHX09277.1]